Tetrahydrofolate biosynthesis in Bartonella ancashensis

Class: Cofactor biosynthesis. Proteins placed by automatic annotation (unreviewed entries).

Sub-pathway: 7,8-dihydrofolate from 2-amino-4-hydroxy-6-hydroxymethyl-7,8-dihydropteridine diphosphate and 4-aminobenzoate
Step 2 of 2: tetrahydrofolate synthase (EC 6.3.2.17). Genes: PU02_0483 (A0A0M4LSB6)
  (6S)-5,6,7,8-tetrahydrofolyl-(gamma-L-Glu)(n) + L-glutamate + ATP = (6S)-5,6,7,8-tetrahydrofolyl-(gamma-L-Glu)(n+1) + ADP + phosphate + H(+) [RHEA:10580]

Sub-pathway: 5,6,7,8-tetrahydrofolate from 7,8-dihydrofolate
Step 1 of 1: dihydrofolate reductase (EC 1.5.1.3). Genes: PU02_0828 (A0A0M4M652)
  (6S)-5,6,7,8-tetrahydrofolate + NADP(+) = 7,8-dihydrofolate + NADPH + H(+) [RHEA:15009]
